Membrane Lipid Metabolism in Lactobacillus ozensis DSM 23829 JCM 17196
Subsystem of EMBL GEMs Lactobacillus ozensis DSM 23829 JCM 17196, a genome-scale metabolic model of Lactobacillus ozensis DSM 23829 JCM 17196. It holds 25 reactions and 9 genes.
The model file names no subsystems; reactions are grouped by the subsystem or pathway that their identifiers have in BiGG, VMH, KEGG or MetaCyc, so a group may be only a fragment of its pathway.

reaction | equation | compartment | EC | gene rule | PMID
Acetyl-CoA C-acyltransferase (decanoyl-CoA) (r) | 3-Oxododecanoyl-CoA + Coenzyme A -> Acetyl-CoA + Decanoyl-CoA (n-C10:0CoA) | cytosol | 2.3.1.9 | WP_056965841.1 | -
Acetyl-CoA C-acetyltransferase | 2 Acetyl-CoA <-> Acetoacetyl-CoA + Coenzyme A | cytosol | 2.3.1.9 | WP_056965841.1 | -
Acetyl-CoA C-acyltransferase (butanoyl-CoA) (r) | Acetyl-CoA + Butanoyl-CoA <-> 3-Oxohexanoyl-CoA + Coenzyme A | cytosol | 2.3.1.9 | WP_056965841.1 | -
Acetyl-CoA C-acyltransferase (hexanoyl-CoA) (r) | Acetyl-CoA + Hexanoyl-CoA (n-C6:0CoA) <-> 3-Oxooctanoyl-CoA + Coenzyme A | cytosol | 2.3.1.9 | WP_056965841.1 | -
Acetyl-CoA C-acyltransferase (octanoyl-CoA) (r) | Acetyl-CoA + Octanoyl-CoA (n-C8:0CoA) <-> 3-Oxodecanoyl-CoA + Coenzyme A | cytosol | 2.3.1.9 | WP_056965841.1 | -
Acetyl-CoA C-acyltransferase (dodecanoyl-CoA) (r) | Acetyl-CoA + Dodecanoyl-CoA (n-C12:0CoA) <-> 3-Oxotetradecanoyl-CoA + Coenzyme A | cytosol | 2.3.1.9 | WP_056965841.1 | -
3-hydroxyacyl-CoA dehydrogenase (3-oxotetradecanoyl-CoA) | 3-Oxotetradecanoyl-CoA + H+ + Nicotinamide adenine dinucleotide - reduced <-> (S)-3-Hydroxytetradecanoyl-CoA + Nicotinamide adenine dinucleotide | cytosol | 1.1.1.35 | - | -
3-hydroxyacyl-CoA dehydratase (3-hydroxytetradecanoyl-CoA) | (S)-3-Hydroxytetradecanoyl-CoA <-> H2O + Trans-Tetradec-2-enoyl-CoA | cytosol | 4.2.1.74 | - | -
Acyl-CoA dehydrogenase (tetradecanoyl-CoA) | Flavin adenine dinucleotide oxidized + Tetradecanoyl-CoA (n-C14:0CoA) <-> Flavin adenine dinucleotide reduced + Trans-Tetradec-2-enoyl-CoA | cytosol | 1.3.99.3 | - | -
Acetyl-CoA C-acyltransferase (tetradecanoyl-CoA) (r) | Acetyl-CoA + Tetradecanoyl-CoA (n-C14:0CoA) <-> 3-Oxohexadecanoyl-CoA + Coenzyme A | cytosol | 2.3.1.9 | WP_056965841.1 | -
3-hydroxyacyl-CoA dehydrogenase (3-oxohexadecanoyl-CoA) | 3-Oxohexadecanoyl-CoA + H+ + Nicotinamide adenine dinucleotide - reduced <-> (S)-3-Hydroxyhexadecanoyl-CoA + Nicotinamide adenine dinucleotide | cytosol | 1.1.1.35 | - | -
3-hydroxyacyl-CoA dehydratase (3-hydroxyhexadecanoyl-CoA) | (S)-3-Hydroxyhexadecanoyl-CoA <-> H2O + Trans-Hexadec-2-enoyl-CoA | cytosol | 4.2.1.74 | - | -
3-cis-2-trans-enoyl-CoA isomerase | Hexadecenoyl-CoA (n-C16:1CoA) <-> Trans-Hexadec-2-enoyl-CoA | cytosol | 5.3.3.8 | - | -
Acetyl-CoA acyltransferase (hexadecanoyl-CoA), (r) | 3-Oxooctadecanoyl-CoA + Coenzyme A <-> Acetyl-CoA + Palmitoyl-CoA (n-C16:0CoA) | cytosol | - | WP_056965841.1 | -
Acetyl-CoA carboxylase | Acetyl-CoA + ATP + Bicarbonate -> ADP + H+ + Malonyl-CoA + Phosphate | cytosol | 6.4.1.2 | WP_054657348.1 and WP_056965541.1 and WP_056965542.1 and WP_056965574.1 | -
Malonyl-CoA-ACP transacylase | Acyl carrier protein + Malonyl-CoA <-> Coenzyme A + Malonyl-[acyl-carrier protein] | cytosol | 2.3.1.86 | WP_054657350.1 or (WP_054657112.1 and WP_054657350.1) | -
Beta-ketoacyl-ACP synthase | Acetyl-ACP + H+ + Malonyl-[acyl-carrier protein] -> Acyl carrier protein + Acetoacetyl-ACP + CO2 | cytosol | 2.3.1.86 | WP_056965537.1 or WP_056965545.1 | -
Acetyl-CoA ACP transacylase | Acyl carrier protein + Acetyl-CoA <-> Acetyl-ACP + Coenzyme A | cytosol | 2.3.1.86 | WP_056965537.1 or WP_056965545.1 or (WP_054657112.1 and WP_056965545.1) | -
Beta-ketoacyl-ACP synthase (2) | Acetyl-CoA + H+ + Malonyl-[acyl-carrier protein] -> Acetoacetyl-ACP + CO2 + Coenzyme A | cytosol | 2.3.1.180 | WP_056965537.1 or WP_056965545.1 | -
Malonyl-ACP decarboxylase | H+ + Malonyl-[acyl-carrier protein] -> Acetyl-ACP + CO2 | cytosol | 4.1.1.87 | WP_056965537.1 or WP_056965545.1 | -
Acyl-CoA dehydrogenase (octadecanoyl-CoA) | Flavin adenine dinucleotide oxidized + Stearoyl-CoA (n-C18:0CoA) <-> Flavin adenine dinucleotide reduced + Trans-Octadec-2-enoyl-CoA | cytosol | - | - | -
3-cis-2-trans-enoyl-CoA isomerase | Octadecenoyl-CoA (n-C18:1CoA) <-> Trans-Octadec-2-enoyl-CoA | cytosol | 5.3.3.8 | - | -
3-hydroxyacyl-CoA dehydratase (3-hydroxyoctadecanoyl-CoA) | (S)-3-Hydroxyoctadecanoyl-CoA <-> H2O + Trans-Octadec-2-enoyl-CoA | cytosol | 4.2.1.134 | - | -
3-hydroxyacyl-CoA dehydrogenase (3-oxododecanoyl-CoA) | 3-Oxododecanoyl-CoA + H+ + Nicotinamide adenine dinucleotide - reduced <-> (S)-3-Hydroxydodecanoyl-CoA + Nicotinamide adenine dinucleotide | cytosol | 1.1.1.35 | - | -
3-hydroxyacyl-CoA dehydrogenase (3-oxooctadecanoyl-CoA), peroxisomal | 3-Oxooctadecanoyl-CoA + H+ + Nicotinamide adenine dinucleotide - reduced <-> (S)-3-Hydroxyoctadecanoyl-CoA + Nicotinamide adenine dinucleotide | cytosol | 1.1.1.35 | - | -